Pathway: Sphingolipid metabolism - Cephus cinctus (wheat stem sawfly)
KEGG pathway ccin00600
Organism: Cephus cinctus (wheat stem sawfly) (Eukaryotes > Animals > Insects > Hymenoptera)
Genes are placed on KEGG's reference pathway by orthology. The organism may not use every step.
Class: Metabolism > Lipid metabolism

[Sphingosine biosynthesis (module M00099, complete in this genome)]
1) Palmitoyl-CoA => 3-Dehydrosphinganine. Palmitoyl-CoA + L-Serine <=> 3-Dehydrosphinganine + CoA + CO2 (R01281, EC 2.3.1.50). Catalysed by serine palmitoyltransferase: lace (107270329), Spt-I (107270870).
2) 3-Dehydrosphinganine => Sphinganine. Sphinganine + NADP+ <=> 3-Dehydrosphinganine + NADPH + H+ (R02978, EC 1.1.1.102). Catalysed by 3-dehydrosphinganine reductase: Kdsr (107272244).
3) Sphinganine => Dihydroceramide. Acyl-CoA + Sphinganine <=> CoA + Dihydroceramide (R06517, EC 2.3.1.291). Catalysed by sphingoid base N-palmitoyltransferase: schlank (107270358).
4) Dihydroceramide => N-Acylsphingosine. Dihydroceramide + 2 Ferrocytochrome b5 + Oxygen + 2 H+ <=> N-Acylsphingosine + 2 Ferricytochrome b5 + 2 H2O (R06519, EC 1.14.19.17). Catalysed by sphingolipid 4-desaturase/C4-monooxygenase: ifc (107270686).
5) N-Acylsphingosine => Sphingosine. N-Acylsphingosine + H2O <=> Fatty acid + Sphingosine (R01494, EC 3.5.1.23). Catalysed by alkaline ceramidase: bwa (107269394); neutral ceramidase: CDase (107271724).

[Sphingosine degradation (module M00100, complete in this genome)]
1) Sphingosine => Sphingosine 1-phosphate. Sphingosine + ATP <=> Sphingosine 1-phosphate + ADP (R01926, EC 2.7.1.91). Catalysed by sphingosine kinase: Sk2 (107267712).
2) Sphingosine 1-phosphate => Ethanolamine phosphate. Sphingosine 1-phosphate <=> Ethanolamine phosphate + Hexadecenal (R06516, EC 4.1.2.27). Catalysed by sphinganine-1-phosphate aldolase: Sply (107271841).

[Further reactions]
- N-Acylsphingosine => Glucosylceramide. UDP-glucose + N-Acylsphingosine <=> UDP + Glucosylceramide (R01497, EC 2.4.1.80). Catalysed by ceramide glucosyltransferase: GlcT (107272474).
- Dihydroceramide => Sphinganine. Dihydroceramide + H2O <=> Fatty acid + Sphinganine (R06518, EC 3.5.1.23). Catalysed by neutral ceramidase: CDase.
- Sphinganine => Sphinganine 1-phosphate. ATP + Sphinganine <=> ADP + Sphinganine 1-phosphate (R02976, EC 2.7.1.91). Catalysed by sphingosine kinase: Sk2.
- Sphinganine 1-phosphate => Ethanolamine phosphate. Sphinganine 1-phosphate <=> Ethanolamine phosphate + Hexadecanal (R02464, EC 4.1.2.27). Catalysed by sphinganine-1-phosphate aldolase: Sply.
- Sphinganine 1-phosphate => Sphinganine. Sphinganine 1-phosphate + H2O <=> Sphinganine + Orthophosphate (R06520, EC 3.1.3.4). Catalysed by phospholipid phosphatase: wun (107264626), 107262849; sphingosine-1-phosphate phosphatase 1: 107266025.
- Phytoceramide => Phytosphingosine. Phytoceramide + H2O <=> Fatty acid + Phytosphingosine (R06528, EC 3.5.1.23). Catalysed by neutral ceramidase: CDase.
- N-Acylsphingosine => Ceramide 1-phosphate. ATP + N-Acylsphingosine <=> ADP + Ceramide 1-phosphate (R01495, EC 2.7.1.138). Catalysed by ceramide kinase: Cerk (107273382).
- Ceramide 1-phosphate => N-Acylsphingosine. Ceramide 1-phosphate + H2O <=> N-Acylsphingosine + Orthophosphate (R06522, EC 3.1.3.4). Catalysed by phospholipid phosphatase: wun, 107262849; sphingosine-1-phosphate phosphatase 1: 107266025.
- Sphingomyelin => N-Acylsphingosine. Sphingomyelin + H2O <=> N-Acylsphingosine + Choline phosphate (R02541, EC 3.1.4.12). Catalysed by sphingomyelin phosphodiesterase: 107270834; sphingomyelin phosphodiesterase 2: nSMase (107268495); sphingomyelin phosphodiesterase 4: 107271538.
- N-Acylsphingosine <=> Sphingomyelin. N-Acylsphingosine + Phosphatidylcholine <=> Sphingomyelin + 1,2-Diacyl-sn-glycerol (R08969, EC 2.7.8.27). Catalysed by sphingomyelin synthase / ceramide phosphoethanolamine synthase / phosphatidylethanolamine phospholipase C: 107269033.
- N-Acylsphingosine => Ceramide phosphoethanolamine. Phosphatidylethanolamine + N-Acylsphingosine <=> Ceramide phosphoethanolamine + 1,2-Diacyl-sn-glycerol (R13541, EC 2.7.8.48). Catalysed by sphingomyelin synthase / ceramide phosphoethanolamine synthase / phosphatidylethanolamine phospholipase C: 107269033.
- Sphingosine => N-Acylsphingosine. Acyl-CoA + Sphingosine <=> CoA + N-Acylsphingosine (R01496, EC 2.3.1.291). Catalysed by sphingoid base N-palmitoyltransferase: schlank.
- Glucosylceramide => N-Acylsphingosine. Glucosylceramide + H2O <=> D-Glucose + N-Acylsphingosine (R01498, EC 3.2.1.45). Catalysed by glucosylceramidase: 107275146, 107270712; non-lysosomal glucosylceramidase: 107272453.
- Lactosylceramide => Glucosylceramide. Lactosylceramide + H2O <=> Glucosylceramide + D-Galactose (R03355, EC 3.2.1.23). Catalysed by beta-galactosidase: 107270918.
- Gangliotriaosylceramide-II3 sulfate => Lactosylceramide sulfate. Gangliotriaosylceramide-II3 sulfate + H2O <=> Lactosylceramide sulfate + N-Acetyl-D-galactosamine (R12963, EC 3.2.1.52). Catalysed by hexosaminidase: 107267030, Hexo1 (107267177), 107267827.
- Sphingosine 1-phosphate => Sphingosine. Sphingosine 1-phosphate + H2O <=> Sphingosine + Orthophosphate (R06521, EC 3.1.3.4). Catalysed by phospholipid phosphatase: wun, 107262849; sphingosine-1-phosphate phosphatase 1: 107266025.
- Globoside => alpha-D-Galactosyl-(1->4)-beta-D-galactosyl-(1->4)-beta-D-glucosyl-(1<->1)-ceramide. alpha-D-Galactosyl-(1->4)-beta-D-galactosyl-(1->4)-beta-D-glucosyl-(1<->1)-ceramide + N-Acetyl-D-galactosamine <=> Globoside + H2O (R04184, EC 3.2.1.52). Catalysed by hexosaminidase: 107267030, Hexo1, 107267827.
- D-Galactosyl-N-acetyl-D-galactosaminyl-(N-acetylneuraminyl)-D-galactosyl-D-glucosylceramide => N-Acetyl-D-galactosaminyl-(N-acetylneuraminyl)-D-galactosyl-D-glucosylceramide. D-Galactosyl-N-acetyl-D-galactosaminyl-(N-acetylneuraminyl)-D-galactosyl-D-glucosylceramide + H2O <=> N-Acetyl-D-galactosaminyl-(N-acetylneuraminyl)-D-galactosyl-D-glucosylceramide + D-Galactose (R04633, EC 3.2.1.23). Catalysed by beta-galactosidase: 107270918.
- N-Acetyl-D-galactosaminyl-(N-acetylneuraminyl)-D-galactosyl-D-glucosylceramide => GM3. N-Acetyl-D-galactosaminyl-(N-acetylneuraminyl)-D-galactosyl-D-glucosylceramide + H2O <=> GM3 + N-Acetyl-D-galactosamine (R04586, EC 3.2.1.52). Catalysed by hexosaminidase: 107267030, Hexo1, 107267827.
- GA1 => GA2. GA1 + H2O <=> GA2 + D-Galactose (R05112, EC 3.2.1.23). Catalysed by beta-galactosidase: 107270918.
- GA2 => Lactosylceramide. GA2 + H2O <=> Lactosylceramide + N-Acetyl-D-galactosamine (R03492, EC 3.2.1.52). Catalysed by hexosaminidase: 107267030, Hexo1, 107267827.
- D-Glucosylsphingosine => Sphingosine. D-Glucosylsphingosine + H2O <=> D-Glucose + Sphingosine (R13178, EC 3.2.1.45). Catalysed by glucosylceramidase: 107275146, 107270712; non-lysosomal glucosylceramidase: 107272453.

[Other genes on the map]
- Sap-r (107265273): prosaposin [K12382]

[Modules complete in this genome]
- Sphingosine biosynthesis (M00099)
- Sphingosine degradation (M00100)
- Ceramide biosynthesis (M00094)
